Organism: Caballeronia glebae. Proteins placed by automatic annotation (unreviewed entries).

Member: ribonucleoside-diphosphate reductase (EC 1.17.4.1). Genes: AWB82_02403 (A0A158AIL3), AWB82_06875 (A0A158DL24)
  a 2'-deoxyribonucleoside 5'-diphosphate + [thioredoxin]-disulfide + H2O = a ribonucleoside 5'-diphosphate + [thioredoxin]-dithiol [RHEA:23252]

Pathway: DNA replication (genetic information processing) in Caballeronia glebae.
